EMBL GEMs Thiomicrospira aerophila AL3: Alanine and Aspartate Metabolism
Organism: Thiomicrospira aerophila AL3
8 reactions and 7 genes.
The model file names no subsystems; reactions are grouped by the subsystem or pathway that their identifiers have in BiGG, VMH, KEGG or MetaCyc, so a group may be only a fragment of its pathway.

- L-Alanine <-> D-Alanine in the cytosol. Alanine racemase (EC 5.1.1.1), encoded by WP_006460287.1.
- D-Alanine + Flavin adenine dinucleotide oxidized + H2O -> Flavin adenine dinucleotide reduced + Ammonium + Pyruvate in the cytosol. D-Amino acid dehydrogenase (EC 1.4.99.1), encoded by WP_006459537.1.
- 2-Oxoglutarate + L-Alanine <-> L-Glutamate + Pyruvate in the cytosol. L-alanine transaminase (EC 2.6.1.2), encoded by WP_025299331.1.
- 2-Oxoglutarate + L-Aspartate <-> L-Glutamate + Oxaloacetate in the cytosol. Aspartate transaminase (EC 2.6.1.1), encoded by WP_006460847.1.
- L-Asparagine + H2O -> L-Aspartate + Ammonium in the periplasm. L-asparaginase (EC 3.5.1.38), encoded by WP_006460352.1.
- L-Asparagine + H2O -> L-Aspartate + Ammonium in the cytosol. L-asparaginase (EC 3.5.1.38), encoded by WP_006460352.1.
- L-Aspartate + ATP + L-Glutamine + H2O -> AMP + L-Asparagine + L-Glutamate + H+ + Diphosphate in the cytosol. Asparagine synthase (glutamine-hydrolysing) (EC 6.3.5.4), encoded by WP_006459513.1.
- L-Aspartate + H2O + O2 -> Hydrogen peroxide + Ammonium + Oxaloacetate in the cytosol. L-aspartate oxidase (EC 1.4.3.2), encoded by WP_006459060.1.

Genes: WP_006460287.1, WP_025299331.1, WP_006460352.1, WP_006459513.1, WP_006459060.1, WP_006460847.1, WP_006459537.1